L-homocysteine biosynthesis in Olleya namhaensis

Class: Amino-acid biosynthesis. Proteins placed by automatic annotation (unreviewed entries).

Sub-pathway: L-homocysteine from S-adenosyl-L-homocysteine
Step 1 of 1: adenosylhomocysteinase (EC 3.13.2.1). Genes: ahcY (SAMN05443431_102524, A0A1I3LQ79)
  S-adenosyl-L-homocysteine + H2O = L-homocysteine + adenosine [RHEA:21708]
